Protein homeostasis > autophagy > initiation complex > accessory component ATG101
Acer truncatum, MapMan bin assignment (PLAZA 5.0)

Identifier: 19.3.1.4
Parent bin: Protein homeostasis > autophagy > initiation complex

Genes assigned to this bin (1):
- Atru.chr3.440
